AGORA2 Clostridium colicanis 209318: Vitamin B2 metabolism
Organism: Clostridium colicanis 209318
3 reactions and 3 genes.

1. GTP diphosphokinase (GTPDPK), EC 2.7.6.5
   ATP + GTP -> AMP + Guanosine 3-diphosphate 5-triphosphate + H+  (cytosol)
   Genes: HMPREF1092_RS06635 or HMPREF1092_RS02090
   MetaNetX MNXR69192

2. Riboflavin Kinase (RBFK), EC 2.7.1.26
   ATP + Riboflavin -> ADP + FMN + H+  (cytosol)
   Genes: HMPREF1092_RS04980 and HMPREF1092_RS04980
   KEGG R00549; MetaNetX MNXR103429

3. FMN Adenylyltransferase (FMNAT), EC 2.7.7.2
   ATP + FMN + H+ -> FAD + Diphosphate  (cytosol)
   Genes: HMPREF1092_RS04980 and HMPREF1092_RS04980
   Rhea 17240; KEGG R00161; MetaNetX MNXR95501

Genes: HMPREF1092_RS04980, HMPREF1092_RS06635, HMPREF1092_RS02090